AGORA2 Enterococcus faecalis PC1 1: Purine catabolism
Organism: Enterococcus faecalis PC1 1
23 reactions and 31 genes.

reaction | equation | compartment | EC | gene rule | PMID
5AIZCDC: 5aizc decarboxylase | 5-amino-1-(5-phospho-D-ribosyl)imidazole-4-carboxylate + H+ → 5-amino-1-(5-phospho-D-ribosyl)imidazole + CO2 | cytosol | 4.1.1.21 | ((CUI_RS15080 or CUI_RS03940) and CUI_RS03935) or (CUI_RS15080 or CUI_RS03940) or CUI_RS03935 or WP_002355450.1 | -
5HISAH: 5-Hydroxyisourate amidohydrolase | 5-Hydroxyisourate + H2O ⇌ 5-Hydroxy-2-oxo-4-ureido-2,5-dihydro-1H-imidazole-5-carboxylate + H+ | cytosol | - | WP_002357412.1 or WP_002355715.1 or CUI_RS04865 | -
ALLTNS: 2-oxo-4-hydroxy-4-carboxy-5-ureidoimidazoline decarboxylase | 5-Hydroxy-2-oxo-4-ureido-2,5-dihydro-1H-imidazole-5-carboxylate + H+ → Allantoin + CO2 | cytosol | 4.1.1.97 | WP_002355939.1 | -
ALLTN: allantoinase | Allantoin + H2O → allantoate + H+ | cytosol | 3.5.2.5 | CUI_RS08230 | -
ADA: Adenosine Deaminase | Adenosine + H2O + H+ → Inosine + Ammonium | cytosol | 3.5.4.4 | WP_002356163.1 or CUI_RS15450 | -
PUNP5: Purine-Nucleoside Phosphorylase (Inosine) | Inosine + phosphate ⇌ Hypoxanthine + alpha-D-Ribose 1-phosphate | cytosol | 2.4.2.1, 2.4.2.15 | (CUI_RS15385 or CUI_RS15390) or (WP_002356180.1 or WP_002356181.1) | -
PUNP6: Purine-Nucleoside Phosphorylase (Deoxyinosine) | Deoxyinosine + phosphate ⇌ 2-Deoxy-D-ribose 1-phosphate + Hypoxanthine | cytosol | 2.4.2.1, 2.4.2.4 | (CUI_RS15385 or CUI_RS15390) or (WP_002356180.1 or WP_002356181.1) | -
PUNP2: Purine-Nucleoside Phosphorylase (Deoxyadenosine) | 2-deoxyadenosine + phosphate ⇌ 2-Deoxy-D-ribose 1-phosphate + Adenine | cytosol | 2.4.2.1 | (CUI_RS15390 or CUI_RS15385) or (WP_002356180.1 or WP_002356181.1) | -
PUNP4: Purine-Nucleoside Phosphorylase (Deoxyguanosine) | Deoxyguanosine + phosphate ⇌ 2-Deoxy-D-ribose 1-phosphate + Guanine | cytosol | 2.4.2.1, 2.4.2.4 | (CUI_RS15385 or CUI_RS15390) or (WP_002356181.1 or WP_002356180.1) | -
GUAD: Guanine Deaminase | Guanine + H2O + H+ → Ammonium + Xanthine | cytosol | 3.5.4.3 | WP_002372189.1 or (CUI_RS15450 or WP_002356163.1) | -
XNTHNH: Xanthine hydrolysis | H2O + Xanthine ⇌ 5-Ureido-4-imidazole carboxylate + H+ | cytosol | - | CUI_RS08300 | -
UICH: 5-Ureido-4-imidazole carboxylate hydrolase | 5-Ureido-4-imidazole carboxylate + H2O + 2 H+ ⇌ 4-Amino-5-imidazolecarboxylic acid + CO2 + Ammonium | cytosol | - | CUI_RS07700 or WP_002364800.1 | -
XPPT: xanthine phosphoribosyltransferase | 5-Phospho-alpha-D-ribose 1-diphosphate + Xanthine → Diphosphate + Xanthosine 5-phosphate | cytosol | 2.4.2.22, 2.4.2.8 | (WP_002356260.1 or CUI_RS04535) or (WP_002356804.1 or CUI_RS15095) | -
r0502: Xanthine:NAD+ Oxidoreductase | H2O + NAD+ + Xanthine → H+ + NADH + Urate | cytosol | 1.17.1.4 | CUI_RS15005 and unknown gene and CUI_RS15005 | -
URNRT: Urate-3-ribonucleoside:orthophosphate D-ribosyltransferase | phosphate + Urate-3-ribonucleoside ⇌ alpha-D-Ribose 1-phosphate + Urate | cytosol | - | WP_002356165.1 or CUI_RS15440 | -
PNSDOPRT: Purine nucleoside:orthophosphate ribosyltransferase | Nebularine + phosphate ⇌ Purine + alpha-D-Ribose 1-phosphate | cytosol | - | WP_002356181.1 or WP_002356180.1 | -
PUNP3: Purine-Nucleoside Phosphorylase (Guanosine) | Guanosine + phosphate ⇌ Guanine + alpha-D-Ribose 1-phosphate | cytosol | 2.4.2.1, 2.4.2.15 | (CUI_RS15390 or CUI_RS15385) or (WP_002356180.1 or WP_002356181.1) | -
ADNUC: adenosine hydrolase | Adenosine + H2O → Adenine + D-ribose | cytosol | 3.2.2.8 | CUI_RS06900 or WP_002372239.1 | -
FGLYH: N-Formiminoglycine hydroxylase | N-Formimidoylglycine ⇌ 4-Imidazolone + H2O + H+ | cytosol | - | CUI_RS08300 | -
NTD11: 5-Nucleotidase (IMP) | H2O + IMP → Inosine + phosphate | cytosol | 3.1.3.5, 3.1.3.99 | WP_002386325.1 or CUI_RS08065 | -
URDGLYAH: Ureidoglycine aminohydrolase | H2O + Ureidoglycine ⇌ Ammonium + (-)-Ureidoglycolate | cytosol | 3.5.3.26 | WP_002364800.1 or CUI_RS07700 | -
URDGLYCD: ureidoglycolate dehydrogenase | NAD+ + (-)-Ureidoglycolate → H+ + NADH + Oxalureate | cytosol | 1.1.1.154 | WP_002387891.1 or WP_002387891.1 | -
URDGLYCR: (S)-urdglyc[c]:nad[c]P+ oxidoreductase | NADP+ + (-)-Ureidoglycolate ⇌ H+ + NADPH + Oxalureate | cytosol | 1.1.1.154 | WP_002387891.1 or WP_002387891.1 | -